Organism: Fragaria vesca
Source: MapMan bin assignment (PLAZA 5.0)

Ribosome recycling factor (1):
FvH4_2g37360

MapMan bin: Protein biosynthesis > translation termination
Identifier: 17.6
Parent bin: Protein biosynthesis
Child terms with annotated genes: Protein biosynthesis > translation termination > ribosome recycling factor (RLI/ABCE) (1)
